# Lipopolysaccharide biosynthesis - Candidatus Blochmanniella vafra
KEGG pathway bva00540
Organism: Candidatus Blochmanniella vafra (Prokaryotes > Bacteria > Enterobacteria > Blochmanniella)
Genes are placed on KEGG's reference pathway by orthology. The organism may not use every step.
Class: Metabolism > Glycan biosynthesis and metabolism

Lipopolysaccharide (LPS) is the major component of the outer membrane of Gram-negative bacteria consisting of three domains: a hydrophobic anchor called lipid A, a non-repeating core oligosaccharide (OS) and a repetitive glycan polymer called O-antigen or O-polysaccharide (O-PS). The enzymes for the biosynthesis of lipid A are well conserved among Gram-negative bacterial species. The core OS connecting lipid A with O-antigen is divided into inner and outer parts. Five core types, K-12 and R1-R4, are identified in Escherichia coli, with the common inner part composed of Kdo (ketodeoxyoctulosonic acid) and Hep (heptose) residues and the outer part made of various sugar residues. O-antigen is the most variable part used for serotyping of pathogenic Escherichia coli, where about 170 types are known. All three domains are involved in toxicity, pathogenicity, antimicrobial resistance and other activities.

KDO2-lipid A biosynthesis, Raetz pathway, LpxL-LpxM type (module M00060, partly present):
(1) UDP-N-acetyl-alpha-D-glucosamine => UDP-3-O-(3-hydroxytetradecanoyl)-N-acetylglucosamine. (3R)-3-Hydroxytetradecanoyl-[acyl-carrier protein] + UDP-N-acetyl-alpha-D-glucosamine <=> Acyl-carrier protein + UDP-3-O-(3-hydroxytetradecanoyl)-N-acetylglucosamine (R04567, EC 2.3.1.129). Catalysed by UDP-N-acetylglucosamine acyltransferase: lpxA (BVAF_286).
(2) UDP-3-O-(3-hydroxytetradecanoyl)-N-acetylglucosamine => UDP-3-O-(3-hydroxytetradecanoyl)-D-glucosamine. UDP-3-O-(3-hydroxytetradecanoyl)-N-acetylglucosamine + H2O <=> UDP-3-O-(3-hydroxytetradecanoyl)-D-glucosamine + Acetate (R04587, EC 3.5.1.108). Catalysed by UDP-3-O-[3-hydroxymyristoyl] N-acetylglucosamine deacetylase: lpxC (BVAF_148).
(3) UDP-3-O-(3-hydroxytetradecanoyl)-D-glucosamine => UDP-2,3-bis(3-hydroxytetradecanoyl)glucosamine. UDP-3-O-(3-hydroxytetradecanoyl)-D-glucosamine + (3R)-3-Hydroxytetradecanoyl-[acyl-carrier protein] <=> UDP-2,3-bis(3-hydroxytetradecanoyl)glucosamine + Acyl-carrier protein (R04550, EC 2.3.1.191). Catalysed by UDP-3-O-[3-hydroxymyristoyl] glucosamine N-acyltransferase: lpxD (BVAF_284).
(4) UDP-2,3-bis(3-hydroxytetradecanoyl)glucosamine => Lipid X. UDP-2,3-bis(3-hydroxytetradecanoyl)glucosamine + H2O <=> UMP + Lipid X (R04549, EC 3.6.1.54). Catalysed by UDP-2,3-diacylglucosamine hydrolase: lpxH (BVAF_306).
(5) UDP-2,3-bis(3-hydroxytetradecanoyl)glucosamine + Lipid X => Lipid A disaccharide. UDP-2,3-bis(3-hydroxytetradecanoyl)glucosamine + Lipid X <=> UDP + Lipid A disaccharide (R04606, EC 2.4.1.182). Catalysed by lipid-A-disaccharide synthase: lpxB (BVAF_287).
(6) Lipid A disaccharide => 2,3,2'3'-Tetrakis(3-hydroxytetradecanoyl)-D-glucosaminyl-1,6-beta-D-glucosamine 1,4'-bisphosphate. ATP + Lipid A disaccharide <=> ADP + 2,3,2'3'-Tetrakis(3-hydroxytetradecanoyl)-D-glucosaminyl-1,6-beta-D-glucosamine 1,4'-bisphosphate (R04657, EC 2.7.1.130). Catalysed by tetraacyldisaccharide 4'-kinase: lpxK (BVAF_381).
(7) 2,3,2'3'-Tetrakis(3-hydroxytetradecanoyl)-D-glucosaminyl-1,6-beta-D-glucosamine 1,4'-bisphosphate => 3-Deoxy-D-manno-octulosonyl-lipid IV(A). 2,3,2'3'-Tetrakis(3-hydroxytetradecanoyl)-D-glucosaminyl-1,6-beta-D-glucosamine 1,4'-bisphosphate + CMP-3-deoxy-D-manno-octulosonate <=> 3-Deoxy-D-manno-octulosonyl-lipid IV(A) + CMP (R04658, EC 2.4.99.12). Catalysed by 3-deoxy-D-manno-octulosonic-acid transferase: kdtA (BVAF_612).
(8) 3-Deoxy-D-manno-octulosonyl-lipid IV(A) => KDO2-lipid IVA. 3-Deoxy-D-manno-octulosonyl-lipid IV(A) + CMP-3-deoxy-D-manno-octulosonate <=> KDO2-lipid IVA + CMP (R05074, EC 2.4.99.13). Catalysed by 3-deoxy-D-manno-octulosonic-acid transferase: kdtA.
(9) KDO2-lipid IVA => Lauroyl-KDO2-lipid IV(A). Reaction R05146. No gene is listed for this step.
(10) Lauroyl-KDO2-lipid IV(A) => KDO2-lipid A. Reaction R05075. No gene is listed for this step.

Further reactions:
  3-Deoxy-D-manno-octulosonyl-lipid IV(A) + CMP-3-deoxy-D-manno-octulosonate <=> Di[3-deoxy-D-manno-octulosonyl]-lipid IV(A) + CMP (R06285, EC 2.4.99.13). Catalysed by 3-deoxy-D-manno-octulosonic-acid transferase: kdtA.

Other genes on the map:
  rfaC (BVAF_611): lipopolysaccharide heptosyltransferase I [K02841; EC 2.4.99.23]
